MapMan bin: Redox homeostasis > thiol-based redox regulation > thioredoxin reductase activities > ferredoxin-dependent thioredoxin reductase (FTR) complex
Species: Oryza alta
Database: MapMan bin assignment (PLAZA 5.0)
Identifier: 10.4.1.2
Parent bin: Redox homeostasis > thiol-based redox regulation > thioredoxin reductase activities
Child terms with annotated genes: Redox homeostasis > thiol-based redox regulation > thioredoxin reductase activities > ferredoxin-dependent thioredoxin reductase (FTR) complex > subunit alpha (4); Redox homeostasis > thiol-based redox regulation > thioredoxin reductase activities > ferredoxin-dependent thioredoxin reductase (FTR) complex > subunit beta (2)

Redox homeostasis > thiol-based redox regulation > thioredoxin reductase activities > ferredoxin-dependent thioredoxin reductase (FTR) complex > subunit alpha (4):
- GWHGAZTO071369
- GWHGAZTO030591
- GWHGAZTO080245
- GWHGAZTO019701

Redox homeostasis > thiol-based redox regulation > thioredoxin reductase activities > ferredoxin-dependent thioredoxin reductase (FTR) complex > subunit beta (2):
GWHGAZTO050300, GWHGAZTO096800
